Pathway: Proximal tubule bicarbonate reclamation - Loxodonta africana (African savanna elephant)
KEGG pathway lav04964
Organism: Loxodonta africana (African savanna elephant) (Eukaryotes > Animals > Mammals > Proboscidea)
Projected from a reference pathway through KEGG orthologs, so not all of it need apply to this organism.
Class: Organismal Systems > Excretory system

[Genes]
MDH1 (100665411): malate dehydrogenase, cytoplasmic [K00025; EC 1.1.1.37]
GLUD1 (100668104): glutamate dehydrogenase 1, mitochondrial [K00261; EC 1.4.1.3]
GLS (100668982): glutaminase kidney isoform, mitochondrial isoform X4 [K01425; EC 3.5.1.2]
GLS2 (100673149): glutaminase liver isoform, mitochondrial [K01425; EC 3.5.1.2]
FXYD2 (111752838): sodium/potassium-transporting ATPase subunit gamma [K01538]
ATP1A1 (100661428): sodium/potassium-transporting ATPase subunit alpha-1 [K01539; EC 7.2.2.13]
100667801: sodium/potassium-transporting ATPase subunit alpha-4 [K01539; EC 7.2.2.13]
ATP1A3 (100668326): LOW QUALITY PROTEIN: sodium/potassium-transporting ATPase subunit alpha-3 [K01539; EC 7.2.2.13]
ATP1A2 (100674070): sodium/potassium-transporting ATPase subunit alpha-2 [K01539; EC 7.2.2.13]
ATP1B3 (100655666): sodium/potassium-transporting ATPase subunit beta-3 [K01540]
ATP1B4 (100660792): protein ATP1B4 isoform X2 [K01540]
ATP1B2 (100668753): sodium/potassium-transporting ATPase subunit beta-2 [K01540]
ATP1B1 (100676526): sodium/potassium-transporting ATPase subunit beta-1 [K01540]
PCK2 (100676836): phosphoenolpyruvate carboxykinase [GTP], mitochondrial [K01596; EC 4.1.1.32]
PCK1 (100677220): phosphoenolpyruvate carboxykinase, cytosolic [GTP] [K01596; EC 4.1.1.32]
AQP1 (100655817): aquaporin-1 [K09864]
SLC9A3 (100676853): sodium\/hydrogen exchanger 3 [K12040]
SLC4A4 (100667036): electrogenic sodium bicarbonate cotransporter 1 [K13575]
SLC38A3 (100670517): sodium-coupled neutral amino acid transporter 3 isoform X1 [K13576]
SLC25A10 (100677487): mitochondrial dicarboxylate carrier [K13577]
CA2 (100662562): carbonic anhydrase 2 [K18245; EC 4.2.1.1]
CA4 (100657739): carbonic anhydrase 4 [K18246; EC 4.2.1.1]
